# Cytoskeleton organisation > nuclear dynamics > nuclear shape determination > regulatory factor (SUN3/4/5)

Organism: Tarenaya hassleriana
Source: MapMan bin assignment (PLAZA 5.0)

Genes assigned to this bin (2):
- THA.LOC104806441
- THA.LOC104814484

Identifier: 20.4.3.4
Parent bin: Cytoskeleton organisation > nuclear dynamics > nuclear shape determination
